N(7)-methylguanine-tRNA biosynthesis in Myotis davidii

Class: tRNA modification. Proteins placed by automatic annotation (unreviewed entries).

Member: tRNA (guanine(46)-N(7))-methyltransferase (EC 2.1.1.33). Genes: METTL1 (MDA_GLEAN10006637, L5M9X4)
  guanosine(46) in tRNA + S-adenosyl-L-methionine = N(7)-methylguanosine(46) in tRNA + S-adenosyl-L-homocysteine [RHEA:42708]
Other members. Genes: MDA_GLEAN10011750 (L5MFZ2)
